Degradation of flavonoids - Ruminococcus sp. SR1/5
KEGG pathway rum00946
Organism: Ruminococcus sp. SR1/5 (Prokaryotes > Bacteria > Clostridia > Ruminococcus)
Genes are placed on KEGG's reference pathway by orthology. The organism may not use every step.
Only part of this genome's gene assignments is listed here.
Class: Metabolism > Biosynthesis of other secondary metabolites

Flavonoids are polyphenolic compounds with the C6-C3-C6 skeleton structure. Natural flavonoids, including their O-glycoside and C-glycoside forms, are synthesized as plant secondary metabolites and thus ubiquitously found in foods of plant origin. Because of the potential health benefits of dietary flavonoids, there has been much interest in characterizing the involvement of gut microbiome and identifying key metabolites and their interactions. For example, equol metabolized from soy products is known to have estrogenic activity.

Reactions:
  Daidzin => Daidzein. Daidzin + H2O <=> Daidzein + beta-D-Glucose (R13051, EC 3.2.1.21). Catalysed by beta-glucosidase: CK1_23290, CK1_30920, CK1_37580.
  Genistin => Genistein. Genistin + H2O <=> Genistein + beta-D-Glucose (R13052, EC 3.2.1.21). Catalysed by beta-glucosidase: CK1_23290, CK1_30920, CK1_37580.
  Isoquercitrin => Quercetin. Isoquercitrin + H2O <=> Quercetin + beta-D-Glucose (R13065, EC 3.2.1.21). Catalysed by beta-glucosidase: CK1_23290, CK1_30920, CK1_37580.
  Naringenin 7-O-beta-D-glucoside => Naringenin. Naringenin 7-O-beta-D-glucoside + H2O <=> Naringenin + beta-D-Glucose (R13081, EC 3.2.1.21). Catalysed by beta-glucosidase: CK1_23290, CK1_30920, CK1_37580.
